D-alanine biosynthesis in Amylolactobacillus amylotrophicus DSM 20534

Class: Amino-acid biosynthesis. Proteins placed by automatic annotation (unreviewed entries).

Sub-pathway: D-alanine from L-alanine
Step 1 of 1: alanine racemase (EC 5.1.1.1). Genes: FC62_GL000773 (A0A0R1GVC8)
  L-alanine = D-alanine [RHEA:20249]
